FAD biosynthesis in Streptococcus downei MFe28

Class: Cofactor biosynthesis. Proteins placed by automatic annotation (unreviewed entries).

Sub-pathway: FAD from FMN
Step 1 of 1: FAD synthase (EC 2.7.7.2); riboflavin kinase (EC 2.7.1.26). Genes: ribC (NCTC11391_01212, A0A380JFJ0)
  FMN + ATP + H(+) = FAD + diphosphate [RHEA:17237]
  riboflavin + ATP = FMN + ADP + H(+) [RHEA:14357]
